UDP-N-acetyl-alpha-D-glucosamine biosynthesis in Comamonas kerstersii

Class: Nucleotide-sugar biosynthesis. Proteins placed by automatic annotation (unreviewed entries).

Sub-pathway: UDP-N-acetyl-alpha-D-glucosamine from N-acetyl-alpha-D-glucosamine 1-phosphate
Step 1 of 1: UDP-N-acetylglucosamine diphosphorylase (EC 2.7.7.23); glucosamine-1-phosphate N-acetyltransferase (EC 2.3.1.157). Genes: glmU (AS359_02375, A0A0W7Z534)
  N-acetyl-alpha-D-glucosamine 1-phosphate + UTP + H(+) = UDP-N-acetyl-alpha-D-glucosamine + diphosphate [RHEA:13509]
  alpha-D-glucosamine 1-phosphate + acetyl-CoA = N-acetyl-alpha-D-glucosamine 1-phosphate + CoA + H(+) [RHEA:13725]
